Organism: Mycolicibacterium elephantis DSM 44368. Proteins placed by automatic annotation (unreviewed entries).

Member: 3-hydroxyisobutyrate dehydrogenase (EC 1.1.1.31). Genes: MELE44368_14790 (A0A439DXA1)
  3-hydroxy-2-methylpropanoate + NAD(+) = 2-methyl-3-oxopropanoate + NADH + H(+) [RHEA:17681]

Pathway: L-valine degradation (amino-acid degradation) in Mycolicibacterium elephantis DSM 44368.
